L-histidine biosynthesis in Amycolatopsis sacchari

Class: Amino-acid biosynthesis. Proteins placed by automatic annotation (unreviewed entries).

Sub-pathway: L-histidine from 5-phospho-alpha-D-ribose 1-diphosphate
Step 1 of 9: ATP phosphoribosyltransferase (EC 2.4.2.17). Genes: hisG (SAMN05421835_101100, A0A1I3JEF6)
  1-(5-phospho-beta-D-ribosyl)-ATP + diphosphate = 5-phospho-alpha-D-ribose 1-diphosphate + ATP [RHEA:18473]
Step 2 of 9: phosphoribosyl-ATP diphosphatase (EC 3.6.1.31). Genes: hisE (SAMN05421835_10199, A0A1I3JEC7)
  1-(5-phospho-beta-D-ribosyl)-ATP + H2O = 1-(5-phospho-beta-D-ribosyl)-5'-AMP + diphosphate + H(+) [RHEA:22828]
Step 3 of 9: phosphoribosyl-AMP cyclohydrolase (EC 3.5.4.19); phosphoribosyl-ATP diphosphatase (EC 3.6.1.31). Genes: hisI (SAMN05421835_13544, A0A1I4CMA2)
  1-(5-phospho-beta-D-ribosyl)-5'-AMP + H2O = 1-(5-phospho-beta-D-ribosyl)-5-[(5-phospho-beta-D-ribosylamino)methylideneamino]imidazole-4-carboxamide [RHEA:20049]
  1-(5-phospho-beta-D-ribosyl)-ATP + H2O = 1-(5-phospho-beta-D-ribosyl)-5'-AMP + diphosphate + H(+) [RHEA:22828]
Step 4 of 9: 1-(5-phosphoribosyl)-5-[(5-phosphoribosylamino)methylideneamino]imidazole-4-carboxamide isomerase (EC 5.3.1.16). Genes: hisA (SAMN05421835_13539, A0A1I4CJ69)
  1-(5-phospho-beta-D-ribosyl)-5-[(5-phospho-beta-D-ribosylamino)methylideneamino]imidazole-4-carboxamide = 5-[(5-phospho-1-deoxy-D-ribulos-1-ylimino)methylamino]-1-(5-phospho-beta-D-ribosyl)imidazole-4-carboxamide [RHEA:15469]
Step 5 of 9: imidazole glycerol-phosphate synthase (EC 4.3.2.10). Genes: hisF (SAMN05421835_13542, A0A1I4CL34)
  5-[(5-phospho-1-deoxy-D-ribulos-1-ylimino)methylamino]-1-(5-phospho-beta-D-ribosyl)imidazole-4-carboxamide + L-glutamine = D-erythro-1-(imidazol-4-yl)glycerol 3-phosphate + 5-amino-1-(5-phospho-beta-D-ribosyl)imidazole-4-carboxamide + L-glutamate + H(+) [RHEA:24793]
Step 5 of 9: imidazole glycerol-phosphate synthase (EC 4.3.2.10); glutaminase (EC 3.5.1.2). Genes: hisH (SAMN05421835_13538, A0A1I4CJ49)
  5-[(5-phospho-1-deoxy-D-ribulos-1-ylimino)methylamino]-1-(5-phospho-beta-D-ribosyl)imidazole-4-carboxamide + L-glutamine = D-erythro-1-(imidazol-4-yl)glycerol 3-phosphate + 5-amino-1-(5-phospho-beta-D-ribosyl)imidazole-4-carboxamide + L-glutamate + H(+) [RHEA:24793]
  L-glutamine + H2O = L-glutamate + NH4(+) [RHEA:15889]
Step 6 of 9: imidazoleglycerol-phosphate dehydratase (EC 4.2.1.19). Genes: hisB (SAMN05421835_13528, A0A1I4CIK9)
  D-erythro-1-(imidazol-4-yl)glycerol 3-phosphate = 3-(imidazol-4-yl)-2-oxopropyl phosphate + H2O [RHEA:11040]
Step 7 of 9: histidinol-phosphate transaminase (EC 2.6.1.9). Genes: hisC (SAMN05421835_13527, A0A1I4CLE0)
  L-histidinol phosphate + 2-oxoglutarate = 3-(imidazol-4-yl)-2-oxopropyl phosphate + L-glutamate [RHEA:23744]
Step 8 of 9: histidinol-phosphatase (EC 3.1.3.15). Genes: SAMN05421835_12819 (A0A1I4BDF2)
  L-histidinol phosphate + H2O = L-histidinol + phosphate [RHEA:14465]
Step 9 of 9: histidinol dehydrogenase (EC 1.1.1.23). Genes: hisD (SAMN05421835_13526, A0A1I4CIH4)
  L-histidinol + 2 NAD(+) + H2O = L-histidine + 2 NADH + 3 H(+) [RHEA:20641]

Not placed at a step:
Other members. Genes: SAMN05421835_10717 (A0A1I3SW05), SAMN05421835_10722 (A0A1I3T0E8), SAMN05421835_113147 (A0A1I3WQW5)
